A KEGG organism pathway
Organism: Clostridium autoethanogenum (Prokaryotes > Bacteria > Clostridia > Clostridium)
Projected from a reference pathway through KEGG orthologs, so not all of it need apply to this organism.

[Reaction sequence 1 (genes listed for only part of it)]
(1) GTP => Formamidopyrimidine nucleoside triphosphate. GTP + H2O <=> Formamidopyrimidine nucleoside triphosphate (R00428, EC 3.5.4.16). Catalysed by GTP cyclohydrolase IA: folE (CAETHG_2730).
(2) Formamidopyrimidine nucleoside triphosphate => 2,5-Diaminopyrimidine nucleoside triphosphate. Formamidopyrimidine nucleoside triphosphate + H2O <=> 2,5-Diaminopyrimidine nucleoside triphosphate + Formate (R05046, EC 3.5.4.16). Catalysed by GTP cyclohydrolase IA: folE.
(3) 2,5-Diaminopyrimidine nucleoside triphosphate <=> 2,5-Diamino-6-(5'-triphosphoryl-3',4'-trihydroxy-2'-oxopentyl)-amino-4-oxopyrimidine (R05048, EC 3.5.4.16). Catalysed by GTP cyclohydrolase IA: folE.
(4) 2,5-Diamino-6-(5'-triphosphoryl-3',4'-trihydroxy-2'-oxopentyl)-amino-4-oxopyrimidine => 7,8-Dihydroneopterin 3'-triphosphate. 7,8-Dihydroneopterin 3'-triphosphate + H2O <=> 2,5-Diamino-6-(5'-triphosphoryl-3',4'-trihydroxy-2'-oxopentyl)-amino-4-oxopyrimidine (R04639, EC 3.5.4.16). Catalysed by GTP cyclohydrolase IA: folE.
(5) 7,8-Dihydroneopterin 3'-triphosphate => Dihydroneopterin phosphate. 7,8-Dihydroneopterin 3'-triphosphate + H2O <=> Dihydroneopterin phosphate + Diphosphate (R04638, EC 3.6.1.67). Catalysed by dihydroneopterin triphosphate diphosphatase: CAETHG_0527.
(6) Dihydroneopterin phosphate => 7,8-Dihydroneopterin. Reaction R04621. No gene is listed for this step.
(7) 7,8-Dihydroneopterin => 6-(Hydroxymethyl)-7,8-dihydropterin. 7,8-Dihydroneopterin <=> Glycolaldehyde + 6-(Hydroxymethyl)-7,8-dihydropterin (R03504, EC 4.1.2.25). Catalysed by dihydroneopterin aldolase / 2-amino-4-hydroxy-6-hydroxymethyldihydropteridine diphosphokinase: folK (CAETHG_2732).
(8) 6-(Hydroxymethyl)-7,8-dihydropterin => 6-Hydroxymethyl-7,8-dihydropterin diphosphate. ATP + 6-(Hydroxymethyl)-7,8-dihydropterin <=> AMP + 6-Hydroxymethyl-7,8-dihydropterin diphosphate (R03503, EC 2.7.6.3). Catalysed by dihydroneopterin aldolase / 2-amino-4-hydroxy-6-hydroxymethyldihydropteridine diphosphokinase: folK.
(9) From the product of step 7: 6-(Hydroxymethyl)-7,8-dihydropterin => Dihydropteroate. 6-(Hydroxymethyl)-7,8-dihydropterin + 4-Aminobenzoate <=> Dihydropteroate + H2O (R03066, EC 2.5.1.15). Catalysed by dihydropteroate synthase: folP (CAETHG_2729).
(10) From the product of step 8: 6-Hydroxymethyl-7,8-dihydropterin diphosphate => Dihydropteroate. 6-Hydroxymethyl-7,8-dihydropterin diphosphate + 4-Aminobenzoate <=> Diphosphate + Dihydropteroate (R03067, EC 2.5.1.15). Catalysed by dihydropteroate synthase: folP.
(11) Dihydropteroate => Dihydrofolate. ATP + Dihydropteroate + L-Glutamate <=> ADP + Orthophosphate + Dihydrofolate (R02237, EC 6.3.2.12, 6.3.2.17). Catalysed by dihydrofolate synthase / folylpolyglutamate synthase: CAETHG_1365.
(12) Dihydrofolate <=> Tetrahydrofolate. Tetrahydrofolate + NAD+ <=> Dihydrofolate + NADH + H+ (R00936, EC 1.5.1.3). Catalysed by dihydrofolate reductase: CAETHG_0509. Alternatively: Tetrahydrofolate + NADP+ <=> Dihydrofolate + NADPH + H+ (R00939, EC 1.5.1.3). Catalysed by dihydrofolate reductase: CAETHG_0509.

[Reaction sequence 2 (genes listed for only part of it)]
(1) GTP => (8S)-3',8-Cyclo-7,8-dihydroguanosine 5'-triphosphate. GTP + S-Adenosyl-L-methionine + Reduced acceptor <=> (8S)-3',8-Cyclo-7,8-dihydroguanosine 5'-triphosphate + 5'-Deoxyadenosine + L-Methionine + Acceptor (R09394, EC 4.1.99.22). Catalysed by GTP 3',8-cyclase: moaA (CAETHG_1238).
(2) (8S)-3',8-Cyclo-7,8-dihydroguanosine 5'-triphosphate => Precursor Z. (8S)-3',8-Cyclo-7,8-dihydroguanosine 5'-triphosphate + H2O <=> Precursor Z + Diphosphate (R11372, EC 4.6.1.17). Catalysed by cyclic pyranopterin monophosphate synthase: moaC (CAETHG_0573).
(3) Precursor Z => Molybdopterin. Reaction R09395. No gene is listed for this step.
(4) Molybdopterin => Adenylated molybdopterin. ATP + Molybdopterin <=> Diphosphate + Adenylated molybdopterin (R09726, EC 2.7.7.75). Catalysed by molybdopterin adenylyltransferase: CAETHG_0574.
(5) Adenylated molybdopterin => Molybdoenzyme molybdenum cofactor. Adenylated molybdopterin + Molybdate <=> Molybdoenzyme molybdenum cofactor + AMP + H2O (R09735, EC 2.10.1.1). Catalysed by molybdopterin molybdotransferase: CAETHG_2791, CAETHG_0098, CAETHG_0099, CAETHG_3823.

[Further reactions]
GTP => 2,5-Diamino-6-(5-phospho-D-ribosylamino)pyrimidin-4(3H)-one. GTP + 4 H2O <=> Formate + 2,5-Diamino-6-(5-phospho-D-ribosylamino)pyrimidin-4(3H)-one + 2 Orthophosphate (R00425, EC 3.5.4.25). Catalysed by 3,4-dihydroxy 2-butanone 4-phosphate synthase / GTP cyclohydrolase II: CAETHG_0305.
7,8-Dihydroneopterin 3'-triphosphate => 6-Carboxy-5,6,7,8-tetrahydropterin. 7,8-Dihydroneopterin 3'-triphosphate + H2O <=> 6-Carboxy-5,6,7,8-tetrahydropterin + Acetaldehyde + Triphosphate (R09959, EC 4.1.2.50). Catalysed by 6-pyruvoyltetrahydropterin/6-carboxytetrahydropterin synthase: CAETHG_2465.
7,8-Dihydroneopterin 3'-triphosphate => 6-Pyruvoyltetrahydropterin. 7,8-Dihydroneopterin 3'-triphosphate <=> 6-Pyruvoyltetrahydropterin + Triphosphate (R04286, EC 4.2.3.12). Catalysed by 6-pyruvoyltetrahydropterin/6-carboxytetrahydropterin synthase: CAETHG_2465.
4-(beta-D-Ribofuranosyl)aniline 5'-phosphate + 6-Hydroxymethyl-7,8-dihydropterin diphosphate => N-[(7,8-Dihydropterin-6-yl)methyl]-4-(beta-D-ribofuranosyl)aniline 5'-phosphate. 6-Hydroxymethyl-7,8-dihydropterin diphosphate + 4-(beta-D-Ribofuranosyl)aniline 5'-phosphate <=> N-[(7,8-Dihydropterin-6-yl)methyl]-4-(beta-D-ribofuranosyl)aniline 5'-phosphate + Diphosphate (R10339, EC 2.5.1.105). Catalysed by 7,8-dihydropterin-6-yl-methyl-4-(beta-D-ribofuranosyl)aminobenzene 5'-phosphate synthase: CAETHG_1393.
Dihydrofolate <=> Folate. Dihydrofolate + NAD+ <=> Folate + NADH + H+ (R02235, EC 1.5.1.3). Catalysed by dihydrofolate reductase: CAETHG_0509.
Folate => Tetrahydrofolate. Tetrahydrofolate + 2 NAD+ <=> Folate + 2 NADH + 2 H+ (R00937, EC 1.5.1.3). Catalysed by dihydrofolate reductase: CAETHG_0509.
Tetrahydrofolate <=> THF-L-glutamate. ATP + Tetrahydrofolate + L-Glutamate <=> ADP + Orthophosphate + THF-L-glutamate (R00942, EC 6.3.2.17). Catalysed by dihydrofolate synthase / folylpolyglutamate synthase: CAETHG_1365.
Folate => Tetrahydrofolate. Tetrahydrofolate + 2 NADP+ <=> Folate + 2 NADPH + 2 H+ (R00940, EC 1.5.1.3). Catalysed by dihydrofolate reductase: CAETHG_0509.
Dihydrofolate <=> Folate. Dihydrofolate + NADP+ <=> Folate + NADPH + H+ (R02236, EC 1.5.1.3). Catalysed by dihydrofolate reductase: CAETHG_0509.
7,8-Dihydrobiopterin => Tetrahydrobiopterin. Tetrahydrobiopterin + NADP+ <=> 7,8-Dihydrobiopterin + NADPH + H+ (R11765, EC 1.5.1.3). Catalysed by dihydrofolate reductase: CAETHG_0509.
Molybdoenzyme molybdenum cofactor => Guanylyl molybdenum cofactor. Molybdoenzyme molybdenum cofactor + GTP <=> Guanylyl molybdenum cofactor + Diphosphate (R11581, EC 2.7.7.77). Catalysed by molybdenum cofactor guanylyltransferase: CAETHG_0227.
Molybdoenzyme molybdenum cofactor => Cytidylyl molybdenum cofactor. Molybdoenzyme molybdenum cofactor + CTP <=> Cytidylyl molybdenum cofactor + Diphosphate (R11582, EC 2.7.7.76). Catalysed by molybdenum cofactor cytidylyltransferase: CAETHG_0465.
Chorismate => 4-Amino-4-deoxychorismate. Chorismate + L-Glutamine <=> 4-Amino-4-deoxychorismate + L-Glutamate (R01716, EC 2.6.1.85). Catalysed by para-aminobenzoate synthetase component II: CAETHG_1510; para-aminobenzoate synthetase component I: pabB (CAETHG_1509).
4-Amino-4-deoxychorismate => 4-Aminobenzoate. 4-Amino-4-deoxychorismate <=> 4-Aminobenzoate + Pyruvate (R05553, EC 4.1.3.38). Catalysed by 4-amino-4-deoxychorismate lyase: CAETHG_1508.
THF-polyglutamate <=> THF-polyglutamate. ATP + THF-polyglutamate(n) + L-Glutamate <=> ADP + Orthophosphate + THF-polyglutamate(n+1) (R04241, EC 6.3.2.17). Catalysed by dihydrofolate synthase / folylpolyglutamate synthase: CAETHG_1365.

[Compounds on the reference map, across all species]
GTP; Tetrahydrofolate; 5-Phospho-alpha-D-ribose 1-diphosphate; 4-Hydroxybenzoate; Chorismate; Glycolaldehyde; Dihydrobiopterin; Tetrahydrobiopterin; Dihydrofolate; Folate; 4-Aminobenzoate; Sepiapterin; Dihydropteroate; 5,6,7,8-Tetrahydromethanopterin; 6-(Hydroxymethyl)-7,8-dihydropterin; 2,5-Diamino-6-(5-phospho-D-ribosylamino)pyrimidin-4(3H)-one; Pyrimidodiazepine; 7,8-Dihydrobiopterin; THF-polyglutamate; 6-Pyruvoyltetrahydropterin; 6-Lactoyl-5,6,7,8-tetrahydropterin; 6-Hydroxymethyl-7,8-dihydropterin diphosphate; 7,8-Dihydroneopterin; 7,8-Dihydroneopterin 3'-triphosphate; Formamidopyrimidine nucleoside triphosphate; 2,5-Diaminopyrimidine nucleoside triphosphate; Molybdopterin; Dihydroneopterin phosphate; Neopterin; 7,8-Dihydromethanopterin; 2,5-Diamino-6-(5'-triphosphoryl-3',4'-trihydroxy-2'-oxopentyl)-amino-4-oxopyrimidine; Biopterin; THF-L-glutamate; 4-Amino-4-deoxychorismate; 4a-Hydroxytetrahydrobiopterin; 7-Cyano-7-carbaguanine; 7-Aminomethyl-7-carbaguanine; Molybdoenzyme molybdenum cofactor; Precursor Z; Tetrahydrosarcinapterin; Adenylated molybdopterin; Guanylyl molybdenum cofactor; 6-Carboxy-5,6,7,8-tetrahydropterin; 7-Carboxy-7-carbaguanine; L-threo-Tetrahydrobiopterin; 4-(beta-D-Ribofuranosyl)aniline 5'-phosphate; N-[(7,8-Dihydropterin-6-yl)methyl]-4-(beta-D-ribofuranosyl)aniline 5'-phosphate; 7,8-Dihydroneopterin 2'-phosphate; 7,8-Dihydroneopterin 2',3'-cyclic phosphate; 5,6,7,8-Tetrahydromonapterin; 7,8-Dihydromonapterin; 7,8-Dihydroxanthopterin; 7,8-Dihydromonapterin 3'-triphosphate; 4-(beta-D-Ribofuranosyl)phenol 5'-phosphate; (8S)-3',8-Cyclo-7,8-dihydroguanosine 5'-triphosphate; Cytidylyl molybdenum cofactor; Thio-molybdenum cofactor; 6-(1'-Hydroxy-2'-oxopropyl)-tetrahydropterin

This pathway is Folate biosynthesis - Clostridium autoethanogenum.
KEGG pathway cah00790
Class: Metabolism > Metabolism of cofactors and vitamins

[Related pathways]
Purine metabolism; Benzoate degradation; Phenylalanine, tyrosine and tryptophan biosynthesis; One carbon pool by folate; Methane metabolism
